Phospholipid metabolism in Pseudomonas mucidolens

Class: Lipid metabolism. Proteins placed by automatic annotation (unreviewed entries).

Member: acyl phosphate:glycerol-3-phosphate acyltransferase (EC 2.3.1.275). Genes: plsY (SAMN05216202_5199, A0A1H2P2B7)
  an acyl phosphate + sn-glycerol 3-phosphate = a 1-acyl-sn-glycero-3-phosphate + phosphate [RHEA:34075]
Member: phosphate acyltransferase (EC 2.3.1.274). Genes: plsX (SAMN05216202_3147, A0A1H2N711)
  a fatty acyl-[ACP] + phosphate = an acyl phosphate + holo-[ACP] [RHEA:42292]
